Organism: Petunia axillaris
Source: MapMan bin assignment (PLAZA 5.0)

Genes assigned to this bin (5):
Peaxi162Scf00591g00053, Peaxi162Scf00066g00043, Peaxi162Scf00038g01321, Peaxi162Scf00066g00423, Peaxi162Scf00335g01513

MapMan bin: Protein biosynthesis > ribosome biogenesis > small ribosomal subunit (SSU) > SSU proteome > component RPS15a
Identifier: 17.1.3.1.17
Parent bin: Protein biosynthesis > ribosome biogenesis > small ribosomal subunit (SSU) > SSU proteome
